A KEGG organism pathway
Organism: Georgenia sp. TF02-10 (Prokaryotes > Bacteria > Actinomycetota > Georgenia)
The steps and any description are KEGG's general ones. This genome's genes are matched to them by orthology.
Only part of this genome's gene assignments is listed here.

Genes
  MF406_08815: glycosyl hydrolase-related protein [K01191; EC 3.2.1.24]

The pathway described above: Other glycan degradation - Georgenia sp. TF02-10
KEGG pathway gew00511
Class: Metabolism > Glycan biosynthesis and metabolism
